# Carbon fixation pathways in prokaryotes - Enterobacter soli
KEGG pathway eas00720
Organism: Enterobacter soli (Prokaryotes > Bacteria > Enterobacteria > Enterobacter)
Projected from a reference pathway through KEGG orthologs, so not all of it need apply to this organism.
Class: Metabolism > Energy metabolism

Carbon fixation is an important pathway for autotrophs living in various environments. Plants and cyanobacteria fix CO2 as organic compounds using solar energy mainly by the reductive pentose phosphate cycle (also called Calvin cycle, Calvin-Benson cycle, or Calvin-Benson-Bassham cycle). There are, at least, five additional carbon fixation pathways known to exist in autotrophic bacteria and archaea, which differ in reducing compounds, energy source, and oxygen sensitivity of enzymes. (i) The reductive citric acid cycle (Arnon-Buchanan cycle) is found in microaerophiles and anaerobes, such as green sulfur bacteria. In one complete turn of this cycle, four molecules of CO2 are fixed by the enzymes that are sensitive to oxygen, resulting in the production of one molecule of oxaloacetate, which is itself an intermediate of the cycle. (ii) The reductive acetyl-CoA pathway (Wood-Ljungdahl pathway) is found in strictly anaerobic bacteria and archaea (Proteobacteria, Planctomycetes, Spirochaetes, and Euryarchaeota), some of which are methane-forming. A bifunctional enzyme, carbon monoxide dehydrogenase/acetyl-CoA synthase, catalyzes the reactions from CO2 to CO and from CO2 to a methyl group, and then to generate acetyl-CoA. (iii) The 3-hydroxypropionate bicycle is found in some green non-sulphur bacteria of the family Chloroflexaceae. In one complete turn of this bicycle, three molecules of bicarbonate are converted into one molecule of pyruvate. In addition, this bicycle provides the secondary benefit of useful intermediates for biosynthesis: acetyl-CoA, glyoxylate, and succinyl-CoA. (iv) The hydroxypropionate-hydroxybutyrate cycle is found in aerobic Crenarchaeota, Acidianus, Metallosphaera, and Sulfolobales. Some of the intermediates and the carboxylation reactions are the same as in the 3-hydroxypropionate bicycle. One complete turn of this cycle generates two molecules of acetyl-CoA, one of which is reutilized in the the cycle and the other is removed for cell material biosynthesis. (v) The dicarboxylate-hydroxybutyrate cycle was named after its intermediates: succinate (a kind of dicarboxylate) and hydroxybutyrate. This cycle has been found only in Ignicoccus hospitals, a strictly anaerobic hyperthermophilic archaea. Recent genome study suggests that this cycle may exist in Desulfurococcales (to which Ignicoccus belongs) and Thermoproteales (a taxon close to the origin of archaea). The first half of the cycle, from acetyl-CoA to succinate-CoA, corresponds to the reductive citric acid cycle and the latter half of the cycle, from succinate-CoA to two molecules of acetyl-CoA, corresponds to the hydroxypropionate-hydroxybutyrate cycle.

Phosphate acetyltransferase-acetate kinase pathway, acetyl-CoA => acetate (module M00579, complete in this genome):
(1) Acetyl-CoA <=> Acetyl phosphate. Acetyl-CoA + Orthophosphate <=> CoA + Acetyl phosphate (R00230, EC 2.3.1.8). Catalysed by phosphate acetyltransferase: Entas_3013.
(2) Acetyl phosphate <=> Acetate. ATP + Acetate <=> ADP + Acetyl phosphate (R00315, EC 2.7.2.1). Catalysed by acetate kinase: Entas_3012.

Reductive citrate cycle (Arnon-Buchanan cycle) (module M00173, partly present):
(1) Acetyl-CoA => Pyruvate. 2 Reduced ferredoxin + Acetyl-CoA + CO2 + 2 H+ <=> 2 Oxidized ferredoxin + Pyruvate + CoA (R01196, EC 1.2.7.1). Catalysed by pyruvate-ferredoxin/flavodoxin oxidoreductase: Entas_2316. Alternatively: Pyruvate + CoA + Oxidized flavodoxin <=> Acetyl-CoA + CO2 + Reduced flavodoxin (R10866, EC 1.2.8.1). Catalysed by pyruvate-ferredoxin/flavodoxin oxidoreductase: Entas_2316.
(2) Pyruvate => Phosphoenolpyruvate. ATP + Pyruvate + H2O <=> AMP + Phosphoenolpyruvate + Orthophosphate (R00199, EC 2.7.9.2). Catalysed by pyruvate, water dikinase: Entas_1764.
(3) Phosphoenolpyruvate => Oxaloacetate. Orthophosphate + Oxaloacetate <=> H2O + Phosphoenolpyruvate + CO2 (R00345, EC 4.1.1.31). Catalysed by phosphoenolpyruvate carboxylase: Entas_4317.
(4) Oxaloacetate => (S)-Malate. (S)-Malate + NAD+ <=> Oxaloacetate + NADH + H+ (R00342, EC 1.1.1.37). Catalysed by malate dehydrogenase: Entas_3923.
(5) (S)-Malate <=> Fumarate. (S)-Malate <=> Fumarate + H2O (R01082, EC 4.2.1.2). Catalysed by fumarate hydratase D: Entas_1793; fumarate hydratase, class I: Entas_1854, Entas_2766; fumarate hydratase, class II: Entas_1855.
(6) Fumarate <=> Succinate. Quinone + Succinate <=> Hydroquinone + Fumarate (R02164, EC 1.3.5.1). Catalysed by succinate dehydrogenase flavoprotein subunit: Entas_1202; succinate dehydrogenase iron-sulfur subunit: Entas_1203; succinate dehydrogenase cytochrome b subunit: Entas_1200; succinate dehydrogenase membrane anchor subunit: Entas_1201; succinate dehydrogenase flavoprotein subunit: Entas_0378; succinate dehydrogenase iron-sulfur subunit: Entas_0377; succinate dehydrogenase subunit C: Entas_0376; succinate dehydrogenase subunit D: Entas_0375. Alternatively: Succinate + NAD+ <=> Fumarate + NADH + H+ (R00402, EC 1.3.1.6). Catalysed by fumarate reductase (NADH): Entas_2764.
(7) Succinate => Succinyl-CoA. ATP + Succinate + CoA <=> ADP + Orthophosphate + Succinyl-CoA (R00405, EC 6.2.1.5). Catalysed by succinyl-CoA synthetase alpha subunit: Entas_1207; succinyl-CoA synthetase beta subunit: Entas_1206.
(8) Succinyl-CoA => 2-Oxoglutarate. Reaction R01197. No gene is listed for this step.
(9) 2-Oxoglutarate => Isocitrate. Isocitrate + NADP+ <=> 2-Oxoglutarate + CO2 + NADPH + H+ (R00267, EC 1.1.1.42). Catalysed by isocitrate dehydrogenase: Entas_1670.
(10) Isocitrate => cis-Aconitate. Isocitrate <=> cis-Aconitate + H2O (R01900, EC 4.2.1.3). Catalysed by aconitate hydratase: Entas_2363; aconitate hydratase 2 / 2-methylisocitrate dehydratase: Entas_0720.
(11) cis-Aconitate => Citrate. Citrate <=> cis-Aconitate + H2O (R01325, EC 4.2.1.3). Catalysed by aconitate hydratase: Entas_2363; aconitate hydratase 2 / 2-methylisocitrate dehydratase: Entas_0720.
(12) Citrate => (3S)-Citryl-CoA. Reaction R01322. No gene is listed for this step.
(13) (3S)-Citryl-CoA => Oxaloacetate + Acetyl-CoA. Reaction R00354. No gene is listed for this step.

Further reactions:
  Acetyl-CoA => Malonyl-CoA. ATP + Acetyl-CoA + HCO3- <=> ADP + Orthophosphate + Malonyl-CoA (R00742, EC 6.4.1.2). Catalysed by acetyl-CoA carboxylase, biotin carboxylase subunit: Entas_3947; acetyl-CoA carboxylase carboxyl transferase subunit alpha: Entas_0782; acetyl-CoA carboxylase carboxyl transferase subunit beta: Entas_3037; acetyl-CoA carboxylase biotin carboxyl carrier protein: Entas_3946.
  Acetoacetyl-CoA => Acetyl-CoA. 2 Acetyl-CoA <=> CoA + Acetoacetyl-CoA (R00238, EC 2.3.1.9). Catalysed by acetyl-CoA C-acetyltransferase: Entas_3549.
  CO2 => Formate. CO2 + Hydrogen <=> Formate (R12754, EC 1.17.98.5). Catalysed by formate dehydrogenase (hydrogenase) / hydrogen-dependent carbon dioxide reductase: Entas_0316, Entas_1772.
  10-Formyltetrahydrofolate => 5,10-Methenyltetrahydrofolate. 5,10-Methenyltetrahydrofolate + H2O <=> 10-Formyltetrahydrofolate + H+ (R01655, EC 3.5.4.9). Catalysed by methylenetetrahydrofolate dehydrogenase (NADP+) / methenyltetrahydrofolate cyclohydrolase: Entas_1019.
  5,10-Methenyltetrahydrofolate => 5,10-Methylenetetrahydrofolate. 5,10-Methylenetetrahydrofolate + NADP+ <=> 5,10-Methenyltetrahydrofolate + NADPH (R01220, EC 1.5.1.5). Catalysed by methylenetetrahydrofolate dehydrogenase (NADP+) / methenyltetrahydrofolate cyclohydrolase: Entas_1019.
  5,10-Methylenetetrahydrofolate => 5-Methyltetrahydrofolate. 5-Methyltetrahydrofolate + NAD+ <=> 5,10-Methylenetetrahydrofolate + NADH + H+ (R07168, EC 1.5.1.54). Catalysed by methylenetetrahydrofolate reductase (NADH): Entas_4328.
  Acetate => Acetyl-CoA. ATP + Acetate + CoA <=> AMP + Diphosphate + Acetyl-CoA (R00235, EC 6.2.1.1). Catalysed by acetyl-CoA synthetase: Entas_0312.

Modules complete in this genome:
  Phosphate acetyltransferase-acetate kinase pathway, acetyl-CoA => acetate (M00579)
